Glycolysis in Leishmania donovani

Class: Carbohydrate degradation. Proteins placed by automatic annotation (unreviewed entries).

Sub-pathway: D-glyceraldehyde 3-phosphate and glycerone phosphate from D-glucose
Step 1 of 4: hexokinase (EC 2.7.1.1). Genes: Q4VRV1, Q5EXB3, LdCL_210007900 (A0A3Q8IBX3), LdCL_210007800 (A0A3S7WWB0)
  a D-hexose + ATP = a D-hexose 6-phosphate + ADP + H(+) [RHEA:22740]
  D-fructose + ATP = D-fructose 6-phosphate + ADP + H(+) [RHEA:16125]
Step 2 of 4: glucose-6-phosphate isomerase (EC 5.3.1.9). Genes: pgi (Q2PDD4), pgi (LdCL_120010600, Q3C164), gpi (A0A075IXL8)
  alpha-D-glucose 6-phosphate = beta-D-fructose 6-phosphate [RHEA:11816]
Step 3 of 4: 6-phosphofructokinase (EC 2.7.1.11). Genes: pfk (LdCL_290032300, A0A3S7X2Y4)
  beta-D-fructose 6-phosphate + ATP = beta-D-fructose 1,6-bisphosphate + ADP + H(+) [RHEA:16109]
Step 4 of 4: fructose-bisphosphate aldolase (EC 4.1.2.13). Genes: Q27J11, LdCL_360018300 (A0A3Q8IFX2)
  beta-D-fructose 1,6-bisphosphate = D-glyceraldehyde 3-phosphate + dihydroxyacetone phosphate [RHEA:14729]

Sub-pathway: D-glyceraldehyde 3-phosphate from glycerone phosphate
Step 1 of 1: triose-phosphate isomerase (EC 5.3.1.1). Genes: B5APK4, Q0ZAG6, LdCL_240013700 (A0A3Q8IMM9)
  D-glyceraldehyde 3-phosphate = dihydroxyacetone phosphate [RHEA:18585]

Sub-pathway: pyruvate from D-glyceraldehyde 3-phosphate
Step 1 of 5: glyceraldehyde-3-phosphate dehydrogenase (phosphorylating) (EC 1.2.1.12); glyceraldehyde-3-phosphate dehydrogenase (NAD(P)(+)) (phosphorylating) (EC 1.2.1.59). Genes: LdCL_300035500 (E9BM42), LdCL_360030500 (A0A3Q8IJ37)
  D-glyceraldehyde 3-phosphate + phosphate + NAD(+) = (2R)-3-phospho-glyceroyl phosphate + NADH + H(+) [RHEA:10300]
Step 2 of 5: phosphoglycerate kinase (EC 2.7.2.3). Genes: LdCL_200006000 (A0A3Q8IAF1), LdCL_200006100 (A0A3S7WVW6), LdCL_300039900 (A0A3S7X3X4)
  (2R)-3-phosphoglycerate + ATP = (2R)-3-phospho-glyceroyl phosphate + ADP [RHEA:14801]
Step 5 of 5: pyruvate kinase (EC 2.7.1.40). Genes: CGC20_0930 (A7LIU4), LdCL_350005300 (A0A3Q8IES7), LdCL_350005200 (A0A3S7X8M0)
  pyruvate + ATP = phosphoenolpyruvate + ADP + H(+) [RHEA:18157]

Not placed at a step:
Other members. Genes: A0A0B4UL59, LdCL_360082200 (A0A3Q8IWN1), LdCL_060009100 (A0A3S5H5Q1), LdCL_140018300 (A0A3S7WT45)
